EMBL GEMs Jeotgalibacillus malaysiensis D5: Membrane bioenergetics
Organism: Jeotgalibacillus malaysiensis D5
3 reactions and 3 genes.
The model file names no subsystems; reactions are grouped by the subsystem or pathway that their identifiers have in BiGG, VMH, KEGG or MetaCyc, so a group may be only a fragment of its pathway.

1. FMN reductase  NADPH dependent
   FMN + H+ + Nicotinamide adenine dinucleotide phosphate - reduced => Nicotinamide adenine dinucleotide phosphate + Flavin mononucleotide reduced  (cytosol)
   Genes: WP_039808167.1

2. NADH dehydrogenase  Menaquinone 7  no proton
   H+ + Nicotinamide adenine dinucleotide - reduced + Menaquinone 7 => Nicotinamide adenine dinucleotide + Menaquinol 7  (cytosol)
   Genes: WP_039810701.1 or WP_039810707.1

3. Nitrate reductase
   2 H+ [cytosol] + Nitrate [cytosol] + Menaquinol 7 [cytosol] => H2O [cytosol] + Nitrite [cytosol] + 2 H+ [extracellular space] + Menaquinone 7 [cytosol]

Genes: WP_039808167.1, WP_039810701.1, WP_039810707.1